Regulon: Tp57577_TGAC_v2_gene23085 targets
Species: Trifolium pratense
Database: PlantRegMap
Method: promoter motif matches that lie in conserved elements or pass the FunTFBS conservation filter

Targets with a functional binding site (FunTFBS) (33):
Tp57577_TGAC_v2_gene27264, Tp57577_TGAC_v2_gene1856, Tp57577_TGAC_v2_gene12484, Tp57577_TGAC_v2_gene17408, Tp57577_TGAC_v2_gene8196, Tp57577_TGAC_v2_gene11573, Tp57577_TGAC_v2_gene24835, Tp57577_TGAC_v2_gene6213, Tp57577_TGAC_v2_gene32868, Tp57577_TGAC_v2_gene15291, Tp57577_TGAC_v2_gene12791, Tp57577_TGAC_v2_gene12433, Tp57577_TGAC_v2_gene10287, Tp57577_TGAC_v2_gene12276, Tp57577_TGAC_v2_gene19537, Tp57577_TGAC_v2_gene10156, Tp57577_TGAC_v2_gene8647, Tp57577_TGAC_v2_gene30762, Tp57577_TGAC_v2_gene31698, Tp57577_TGAC_v2_gene38967, Tp57577_TGAC_v2_gene10762, Tp57577_TGAC_v2_gene4602, Tp57577_TGAC_v2_gene37960, Tp57577_TGAC_v2_gene20979, Tp57577_TGAC_v2_gene25949,
Tp57577_TGAC_v2_gene6176, Tp57577_TGAC_v2_gene35420, Tp57577_TGAC_v2_gene3242, Tp57577_TGAC_v2_gene6993, Tp57577_TGAC_v2_gene26985, Tp57577_TGAC_v2_gene1640, Tp57577_TGAC_v2_gene13492, Tp57577_TGAC_v2_gene20492

Targets with a motif in a conserved element (77):
Tp57577_TGAC_v2_gene19209, Tp57577_TGAC_v2_gene11287, Tp57577_TGAC_v2_gene8814, Tp57577_TGAC_v2_gene34120, Tp57577_TGAC_v2_gene20609, Tp57577_TGAC_v2_gene13020, Tp57577_TGAC_v2_gene3123, Tp57577_TGAC_v2_gene20214, Tp57577_TGAC_v2_gene11284, Tp57577_TGAC_v2_gene5100, Tp57577_TGAC_v2_gene30307, Tp57577_TGAC_v2_gene1861, Tp57577_TGAC_v2_gene31910, Tp57577_TGAC_v2_gene9736, Tp57577_TGAC_v2_gene25228, Tp57577_TGAC_v2_gene5269, Tp57577_TGAC_v2_gene24715, Tp57577_TGAC_v2_gene15345, Tp57577_TGAC_v2_gene28488, Tp57577_TGAC_v2_gene38459, Tp57577_TGAC_v2_gene31834, Tp57577_TGAC_v2_gene34188, Tp57577_TGAC_v2_gene23545, Tp57577_TGAC_v2_gene39076, Tp57577_TGAC_v2_gene37178,
Tp57577_TGAC_v2_gene33741, Tp57577_TGAC_v2_gene14458, Tp57577_TGAC_v2_gene31243, Tp57577_TGAC_v2_gene32215, Tp57577_TGAC_v2_gene6762, Tp57577_TGAC_v2_gene25358, Tp57577_TGAC_v2_gene6407, Tp57577_TGAC_v2_gene24864, Tp57577_TGAC_v2_gene29769, Tp57577_TGAC_v2_gene27747, Tp57577_TGAC_v2_gene9262, Tp57577_TGAC_v2_gene9760, Tp57577_TGAC_v2_gene30146, Tp57577_TGAC_v2_gene25125, Tp57577_TGAC_v2_gene24262, Tp57577_TGAC_v2_gene19553, Tp57577_TGAC_v2_gene12503, Tp57577_TGAC_v2_gene3604, Tp57577_TGAC_v2_gene26744, Tp57577_TGAC_v2_gene26105, Tp57577_TGAC_v2_gene25025, Tp57577_TGAC_v2_gene11244, Tp57577_TGAC_v2_gene1066, Tp57577_TGAC_v2_gene14065, Tp57577_TGAC_v2_gene38408,
Tp57577_TGAC_v2_gene32707, Tp57577_TGAC_v2_gene1165, Tp57577_TGAC_v2_gene14765, Tp57577_TGAC_v2_gene679, Tp57577_TGAC_v2_gene24848, Tp57577_TGAC_v2_gene38680, Tp57577_TGAC_v2_gene12914, Tp57577_TGAC_v2_gene34241, Tp57577_TGAC_v2_gene36594, Tp57577_TGAC_v2_gene26249, Tp57577_TGAC_v2_gene9754, Tp57577_TGAC_v2_gene15780, Tp57577_TGAC_v2_gene33745, Tp57577_TGAC_v2_gene29108, Tp57577_TGAC_v2_gene20215, Tp57577_TGAC_v2_gene12752, Tp57577_TGAC_v2_gene3007, Tp57577_TGAC_v2_gene13448, Tp57577_TGAC_v2_gene15619, Tp57577_TGAC_v2_gene3399, Tp57577_TGAC_v2_gene1928, Tp57577_TGAC_v2_gene12520, Tp57577_TGAC_v2_gene28510, Tp57577_TGAC_v2_gene24222, Tp57577_TGAC_v2_gene38902,
Tp57577_TGAC_v2_gene19223, Tp57577_TGAC_v2_gene21325
